FMN biosynthesis in Crotophaga sulcirostris

Class: Cofactor biosynthesis. Proteins placed by automatic annotation (unreviewed entries).

Sub-pathway: FMN from riboflavin (ATP route)
Step 1 of 1: riboflavin kinase (EC 2.7.1.26). Genes: Rfk (CROSUL_R09658, A0A7K5HIP1)
  riboflavin + ATP = FMN + ADP + H(+) [RHEA:14357]
